One subsystem of AGORA2 Lactobacillus rapi DSM 19907 JCM 15042, a genome-scale metabolic model of Lactobacillus rapi DSM 19907 JCM 15042, version 2.01: 16 reactions and 13 genes.
Reactions are grouped by the subsystem they have in other AGORA2 strains.

1. Methyltransferase, EC 2.1.1.-
   5 Methyltetrahydropteroyltri L glutamate + S-Adenosyl-L-homocysteine + H+ <-> S-Adenosyl-L-methionine + Tetrahydropteroyltri L glutamate  (cytoplasm)
   Genes: FD12_RS04005

2. S-adenosylhomocysteine nucleosidase reversible, EC 3.2.2.9
   S-Adenosyl-L-homocysteine + H2O <-> Adenine + S-Ribosyl-L-homocysteine  (cytoplasm)
   Genes: FD12_RS00250 and FD12_RS00250

3. S-ribosylhomocysteine cleavage enzyme, EC 4.4.1.21
   S-Ribosyl-L-homocysteine -> 4,5-dihydroxy-2,3-pentanedione + L-homocysteine  (cytoplasm)
   Genes: FD12_RS04010

4. O-Acetyl-L-homoserine acetate-lyase, EC 2.5.1.49
   O-Acetyl-L-homoserine + Reduced thioredoxin + thiosulfate(2-) <-> Acetate + H+ + L-homocysteine + Sulfite + Oxidized thioredoxin  (cytoplasm)
   Genes: FD12_RS12170

5. Cystathionine Beta-Synthase, EC 4.2.1.22
   L-homocysteine + L-serine -> L-cystathionine + H2O  (cytoplasm)
   Genes: FD12_RS04025

6. Cystathionine G-Lyase, EC 4.4.1.1
   L-cystathionine + H2O -> 2-Oxobutanoate + L-cysteine + Ammonium  (cytoplasm)
   Genes: FD12_RS12830 or FD12_RS04020

7. Cysteine Desulfhydrase, EC 4.4.1.1
   L-cysteine + H2O -> Hydrogen sulfide + Ammonium + Pyruvate  (cytoplasm)
   Genes: FD12_RS12830 or FD12_RS04020

8. O-acetylhomoserine (thiol)-lyase, EC 2.5.1.49
   O-Acetyl-L-homoserine + Hydrogen sulfide -> Acetate + H+ + L-homocysteine  (cytoplasm)
   Genes: FD12_RS12170

9. 5-MethyltetrahydrofolateL-homocysteine S-methyltransferase, EC 2.1.1.13
   5-Methyltetrahydrofolate + L-homocysteine <-> H+ + L-methionine + 5,6,7,8-Tetrahydrofolate  (cytoplasm)
   Genes: FD12_RS12200

10. Methionine Adenosyltransferase, EC 2.5.1.6
   ATP + H2O + L-methionine -> S-Adenosyl-L-methionine + phosphate + Diphosphate  (cytoplasm)
   Genes: FD12_RS00390

11. L-methionine-S-oxide reductase, reversible, EC 1.8.4.13, 1.8.4.14
   L-Methionine Sulfoxide + Reduced thioredoxin <-> H2O + L-methionine + Oxidized thioredoxin  (cytoplasm)
   Genes: FD12_RS08910

12. 5 methyltetrahydropteroyltriglutamate homocysteine S methyltransferase, EC 2.1.1.14
   5 Methyltetrahydropteroyltri L glutamate + L-homocysteine -> L-methionine + Tetrahydropteroyltri L glutamate  (cytoplasm)
   Genes: FD12_RS04005

13. O-succinylhomoserine lyase (H2S), irreversible, EC 4.2.99.9
   Hydrogen sulfide + O-Succinyl-L-homoserine -> H+ + L-homocysteine + Succinate  (cytoplasm)
   Genes: FD12_RS12170

14. homoserine O-succinyltransferase, EC 2.3.1.46
   L-homoserine + Succinyl-CoA -> CoA + O-Succinyl-L-homoserine  (cytoplasm)
   Genes: FD12_RS04530

15. Serine acetyltransferase (EC 2.3.1.30)
   Acetyl-CoA + L-serine -> O-Acetyl-L-serine + CoA  (cytoplasm)
   Genes: FD12_RS04015

16. 2-keto-4-methylthiobutyrate transamination, EC 2.6.1.5, 2.6.1.57
   2-keto-4-methylthiobutyrate + L-glutamate -> 2-Oxoglutarate + L-methionine  (cytoplasm)
   Genes: FD12_RS10720

Genes: FD12_RS04005, FD12_RS00250, FD12_RS12170, FD12_RS12830, FD12_RS04020, FD12_RS04025, FD12_RS04530, FD12_RS00390, FD12_RS08910, FD12_RS12200, FD12_RS04010, FD12_RS04015, FD12_RS10720

Subsystem: Methionine and cysteine metabolism